One subsystem of 114527.3 (emmamglass/ProbioticsAndWomensHealth), a genome-scale metabolic model of Mogibacterium diversum: 6 reactions and 7 genes.
The model file names no subsystems; reactions are grouped by the subsystem or pathway that their identifiers have in BiGG, VMH, KEGG or MetaCyc, so a group may be only a fragment of its pathway.
The model names genes by KEGG entries, such as lmf:LMOf2365_1901. These are probably homologs, not this organism's own genes.

- D-Mannose1-phosphate ⇌ D-mannose-6-phosphate in the cytosol. D-Mannose 6-phosphate 1,6-phosphomutase (EC 5.4.2.8), encoded by lmf:LMOf2365_1901.
- D-fructose-1-phosphate ⇌ D-Glyceraldehyde + Glycerone-phosphate in the cytosol. D-Fructose 1-phosphate D-glyceraldehyde-3-phosphate-lyase (EC 4.1.2.13), encoded by mdv:C5Q96_01220 or mdv:C5Q96_00905.
- L-Fuculose1-phosphate ⇌ L-Lactaldehyde + Glycerone-phosphate in the cytosol. L-Fuculose-1-Phosphate Lactaldehyde-Lyase (EC 4.1.2.17), encoded by mdv:C5Q96_00970.
- Sorbitol + NAD ⇌ D-Fructose + NADH + H+ in the cytosol. D-Glucitol:NAD+ 2-oxidoreductase (EC 1.1.1.124, 1.1.1.138, 1.1.1.14), encoded by sha:SH0215.
- GTP + D-Mannose1-phosphate → GDP-mannose + PPi in the cytosol. Mannose-1-Phosphate Guanylyltransferase (EC 2.7.7.13), encoded by ful:C4N20_04100.
- D-Allose 6-phosphate ⇌ Allulose 6-phosphate in the cytosol. D-Allose-6-Phosphate Aldose-Ketose-Isomerase (EC 5.3.1.-), encoded by mdv:C5Q96_07315.

Genes: lmf:LMOf2365_1901, mdv:C5Q96_01220, mdv:C5Q96_00905, sha:SH0215, ful:C4N20_04100, mdv:C5Q96_00970, mdv:C5Q96_07315

Subsystem: Fructose and mannose metabolism